# Amino acid metabolism > degradation > aromatic amino acid > aromatic-amino-acid aminotransferase

Organism: Cucumis sativus L.
Source: MapMan bin assignment (PLAZA 5.0)

Genes assigned to this bin (1):
- CsaV3_7G032920

Identifier: 4.2.8.1
Parent bin: Amino acid metabolism > degradation > aromatic amino acid
